Organism: Schrenkiella parvula
Source: MapMan bin assignment (PLAZA 5.0)

Acetyl-CoA C-acyltransferase (2):
Sp2g12420, Sp2g18600

3-hydroxy-3-methylglutaryl-CoA synthase (1):
Sp6g05630

3-hydroxy-3-methylglutaryl-CoA reductase (1):
Sp5g31650

Kinase (1):
Sp2g20670

Phosphomevalonate kinase (1):
Sp1g27630

Diphosphate decarboxylase (2):
Sp4g21060, Sp5g08150

Isopentenyl diphosphate isomerase (2):
Sp3g01810, Sp6g27750

MapMan bin: Secondary metabolism > terpenoids > mevalonate pathway
Identifier: 9.1.1
Parent bin: Secondary metabolism > terpenoids
Child terms with annotated genes: Secondary metabolism > terpenoids > mevalonate pathway > acetyl-CoA C-acyltransferase (2); Secondary metabolism > terpenoids > mevalonate pathway > 3-hydroxy-3-methylglutaryl-CoA synthase (1); Secondary metabolism > terpenoids > mevalonate pathway > 3-hydroxy-3-methylglutaryl-CoA reductase (1); Secondary metabolism > terpenoids > mevalonate pathway > mevalonate kinase (1); Secondary metabolism > terpenoids > mevalonate pathway > phosphomevalonate kinase (1); Secondary metabolism > terpenoids > mevalonate pathway > mevalonate diphosphate decarboxylase (2); Secondary metabolism > terpenoids > mevalonate pathway > isopentenyl diphosphate isomerase (2)
